3-deoxy-D-manno-octulosonate biosynthesis in Gelidibacter algens

Class: Carbohydrate biosynthesis. Proteins placed by automatic annotation (unreviewed entries).

Sub-pathway: 3-deoxy-D-manno-octulosonate from D-ribulose 5-phosphate
Step 2 of 3: 3-deoxy-8-phosphooctulonate synthase (EC 2.5.1.55). Genes: LX77_00602 (A0A1A7R6A9)
  D-arabinose 5-phosphate + phosphoenolpyruvate + H2O = 3-deoxy-alpha-D-manno-2-octulosonate-8-phosphate + phosphate [RHEA:14053]
